Ribosome 50S subunit in Ureibacillus thermosphaericus A1

Genome GCF_002370195.2 (Bacilli); 33 of 33 orthologous groups present.

- RplA, Ribosomal protein L1 (COG0081): UtA1_RS03445 (WP_096550055.1, 232 aa)
- RplB, Ribosomal protein L2 (COG0090): UtA1_RS03560 (WP_016839371.1, 276 aa)
- RplC, Ribosomal protein L3 (COG0087): UtA1_RS03545 (WP_096550066.1, 210 aa)
- RplD, Ribosomal protein L4 (COG0088): UtA1_RS03550 (WP_096550067.1, 207 aa)
- RplE, Ribosomal protein L5 (COG0094): UtA1_RS03605 (WP_096550070.1, 179 aa)
- RplF, Ribosomal protein L6P/L9E (COG0097): UtA1_RS03620 (WP_016839383.1, 179 aa)
- RplI, Ribosomal protein L9 (COG0359): UtA1_RS02890 (WP_016838911.1, 148 aa)
- RplJ, Ribosomal protein L10 (COG0244): UtA1_RS03450 (WP_096550056.1, 166 aa)
- RplK, Ribosomal protein L11 (COG0080): UtA1_RS03440 (WP_016838541.1, 141 aa)
- RplL, Ribosomal protein L7/L12 (COG0222): UtA1_RS03455 (WP_096550057.1, 121 aa)
- RplM, Ribosomal protein L13 (COG0102): UtA1_RS03705 (WP_016839400.1, 145 aa)
- RplN, Ribosomal protein L14 (COG0093): UtA1_RS03595 (WP_016839378.1, 122 aa)
- RplO, Ribosomal protein L15 (COG0200): UtA1_RS03640 (WP_016839387.1, 146 aa)
- RplP, Ribosomal protein L16/L10AE (COG0197): UtA1_RS03580 (WP_016839375.1, 144 aa)
- RplQ, Ribosomal protein L17 (COG0203): UtA1_RS03680 (WP_016839395.1, 126 aa)
- RplR, Ribosomal protein L18 (COG0256): UtA1_RS03625 (WP_016839384.1, 119 aa)
- RplS, Ribosomal protein L19 (COG0335): UtA1_RS08095 (WP_016837438.1, 114 aa)
- RplT, Ribosomal protein L20 (COG0292): UtA1_RS13040 (WP_016837149.1, 119 aa)
- RplU, Ribosomal protein L21 (COG0261): UtA1_RS12405 (WP_016838408.1, 102 aa)
- RplV, Ribosomal protein L22 (COG0091): UtA1_RS03570 (WP_096550069.1, 115 aa)
- RplW, Ribosomal protein L23 (COG0089): UtA1_RS03555 (WP_096550068.1, 94 aa)
- RplX, Ribosomal protein L24 (COG0198): UtA1_RS03600 (WP_016839379.1, 102 aa)
- RplY, Ribosomal protein L25 (general stress protein Ctc) (COG1825): UtA1_RS02400 (WP_016838847.1, 207 aa)
- RpmA, Ribosomal protein L27 (COG0211): UtA1_RS12395 (WP_026019082.1, 96 aa)
- RpmB, Ribosomal protein L28 (COG0227): UtA1_RS07940 (WP_096550629.1, 62 aa)
- RpmC, Ribosomal protein L29 (COG0255): UtA1_RS03585 (WP_016839376.1, 66 aa)
- RpmD, Ribosomal protein L30/L7E (COG1841): UtA1_RS03635 (WP_016839386.1, 60 aa)
- RpmE, Ribosomal protein L31 (COG0254): UtA1_RS05655 (WP_016837259.1, 66 aa)
- RpmF, Ribosomal protein L32 (COG0333): UtA1_RS07620 (WP_016837519.1, 57 aa)
- RpmG, Ribosomal protein L33 (COG0267): UtA1_RS03425 (WP_083839531.1, 47 aa), UtA1_RS10410 (WP_016839239.1, 49 aa)
- RpmH, Ribosomal protein L34 (COG0230): UtA1_RS02785 (WP_016839592.1, 44 aa)
- RpmI, Ribosomal protein L35 (COG0291): UtA1_RS13045 (WP_096551475.1, 66 aa)
- RpmJ, Ribosomal protein L36 (COG0257): UtA1_RS03660 (WP_000868344.1, 37 aa)
